Oxidative Phosphorylation in Curtobacterium ammoniigenes NBRC 101786
Subsystem of EMBL GEMs Curtobacterium ammoniigenes NBRC 101786, a genome-scale metabolic model of Curtobacterium ammoniigenes NBRC 101786. It holds 12 reactions and 16 genes.
The model file names no subsystems; reactions are grouped by the subsystem or pathway that their identifiers have in BiGG, VMH, KEGG or MetaCyc, so a group may be only a fragment of its pathway.

- 4 H+ [cytosol] + 0.5 O2 [cytosol] + Ubiquinol-8 [cytosol] => H2O [cytosol] + Ubiquinone-8 [cytosol] + 4 H+ [periplasm]. Cytochrome oxidase bo3 (ubiquinol-8: 4 protons) (periplasm), no gene assigned.
- L-Lactate + Ubiquinone-8 => Pyruvate + Ubiquinol-8 in the cytosol. L-Lactate dehydrogenase (ubiquinone) (EC 1.1.2.3), encoded by WP_066523045.1.
- H2O + Pyruvate + Ubiquinone-8 => Acetate + CO2 + Ubiquinol-8 in the cytosol. Pyruvate oxidase, encoded by WP_066520168.1.
- L-Lactate + Menaquinone 8 => Menaquinol 8 + Pyruvate in the cytosol. L-Lactate dehydrogenase (menaquinone) (EC 1.1.2.3), encoded by WP_066523045.1.
- H+ + Menaquinone 8 + Nicotinamide adenine dinucleotide - reduced => Menaquinol 8 + Nicotinamide adenine dinucleotide in the cytosol. NADH dehydrogenase (menaquinone-8 & 0 protons), encoded by WP_066514471.1 or WP_066519045.1.
- H+ + Nicotinamide adenine dinucleotide - reduced + Ubiquinone-8 => Nicotinamide adenine dinucleotide + Ubiquinol-8 in the cytosol. NADH dehydrogenase (ubiquinone-8 ), encoded by WP_066514471.1 or WP_066519045.1.
- 2-Demethylmenaquinone 8 + H+ + Nicotinamide adenine dinucleotide - reduced => 2-Demethylmenaquinol 8 + Nicotinamide adenine dinucleotide in the cytosol. NADH dehydrogenase (demethylmenaquinone-8 & 0 protons), encoded by WP_066514471.1 or WP_066519045.1.
- H+ + Nicotinamide adenine dinucleotide phosphate - reduced + Ubiquinone-8 => Nicotinamide adenine dinucleotide phosphate + Ubiquinol-8 in the cytosol. NADPH Quinone Reductase (Ubiquinone-8), encoded by WP_066520627.1 or WP_083527984.1.
- H+ + Nicotinamide adenine dinucleotide phosphate - reduced + Ubiquinone => Nicotinamide adenine dinucleotide phosphate + Ubiquinol in the cytosol. QRr, encoded by WP_066514266.1.
- H+ + Nicotinamide adenine dinucleotide phosphate - reduced + Oxidized thioredoxin => Nicotinamide adenine dinucleotide phosphate + Reduced thioredoxin in the cytosol. Thioredoxin reductase (NADPH) (EC 1.8.1.9), encoded by WP_066517354.1 or WP_066517451.1.
- 2 H+ [cytosol] + 2 Ferricytochrome c [cytosol] + Ubiquinol [cytosol] => 2 H+ [extracellular space] + 2 Ferrocytochrome c C42H53FeN8O6S2 [cytosol] + Ubiquinone [cytosol]. CYO1a, encoded by WP_066518946.1 and WP_066518949.1 and WP_066518951.1.
- 0.5 O2 + 2 Ferrocytochrome c C42H53FeN8O6S2 => H2O + 2 Ferricytochrome c in the cytosol. CYO1b, encoded by WP_066519138.1 and WP_066520442.1 and WP_066520445.1 and WP_083527896.1.

Genes: WP_066518946.1, WP_066518949.1, WP_066518951.1, WP_066519138.1, WP_066520442.1, WP_066520445.1, WP_083527896.1, WP_066523045.1, WP_066514471.1, WP_066519045.1, WP_066520627.1, WP_083527984.1, WP_066520168.1, WP_066514266.1, WP_066517354.1, WP_066517451.1